# Redox homeostasis > thiol-based redox regulation > thioredoxin reductase activities > ferredoxin-dependent thioredoxin reductase (FTR) complex > subunit beta

Organism: Chenopodium quinoa
Source: MapMan bin assignment (MapMan store resource 546)

Genes assigned to this bin (4):
aur62001211-ra, aur62022118-ra, aur62032082-ra, aur62041855-ra

Identifier: 10.4.1.2.2
Parent bin: Redox homeostasis > thiol-based redox regulation > thioredoxin reductase activities > ferredoxin-dependent thioredoxin reductase (FTR) complex
